7-cyano-7-deazaguanine biosynthesis in Anaeromyxobacter dehalogenans 2CP-1

Class: Purine metabolism. Proteins placed by automatic annotation (unreviewed entries).

Member: 6-carboxytetrahydropterin synthase (EC 4.1.2.50). Genes: A2cp1_1997 (B8J839), A2cp1_1437 (B8JH79)
  7,8-dihydroneopterin 3'-triphosphate + H2O = 6-carboxy-5,6,7,8-tetrahydropterin + triphosphate + acetaldehyde + 2 H(+) [RHEA:27966]
Member: 7-carboxy-7-deazaguanine synthase (EC 4.3.99.3). Genes: queE (A2cp1_2658, B8JDE6)
  6-carboxy-5,6,7,8-tetrahydropterin + H(+) = 7-carboxy-7-carbaguanine + NH4(+) [RHEA:27974]
Member: 7-cyano-7-deazaguanine synthase (EC 6.3.4.20). Genes: queC (A2cp1_3942, B8J8H9)
  7-carboxy-7-carbaguanine + NH4(+) + 2 ATP = 7-cyano-7-carbaguanine + 2 AMP + 2 diphosphate + 2 H(+) [RHEA:27982]
